Methionine Metabolism in Lactobacillus alimentarius DSM 20249
Subsystem of EMBL GEMs Lactobacillus alimentarius DSM 20249, a genome-scale metabolic model of Lactobacillus alimentarius DSM 20249. It holds 20 reactions and 8 genes.
The model file names no subsystems; reactions are grouped by the subsystem or pathway that their identifiers have in BiGG, VMH, KEGG or MetaCyc, so a group may be only a fragment of its pathway.

1. Homoserine O trans acetylase (HSERTA), EC 2.3.1.31
   Acetyl-CoA + L-Homoserine <=> Coenzyme A + O Acetyl L homoserine  (cytosol)
   Genes: WP_057736692.1

2. O acetylhomoserine  thiol  lyase (AHSERL2), EC 2.5.1.49
   Hydrogen sulfide + O Acetyl L homoserine => Acetate + H+ + L-Homocysteine  (cytosol)
   Genes: WP_057740130.1

3. Adenosylhomocysteinase (AHCi), EC 3.3.1.1
   S-Adenosyl-L-homocysteine + H2O <=> Adenosine + L-Homocysteine  (cytosol)

4. Homocysteine S-methyltransferase (HCYSMT), EC 2.1.1.10
   S-Adenosyl-L-methionine + L-Homocysteine => S-Adenosyl-L-homocysteine + H+ + L-Methionine  (cytosol)
   Genes: WP_057738490.1

5. S-adenosylhomocysteine nucleosidase (AHCYSNS), EC 3.2.2.9
   S-Adenosyl-L-homocysteine + H2O => Adenine + S-Ribosyl-L-homocysteine  (cytosol)
   Genes: WP_057739307.1

6. S-ribosylhomocysteine cleavage enzyme (RHCCE), EC 4.4.1.21
   S-Ribosyl-L-homocysteine => 4,5-dihydroxy-2,3-pentanedione + L-Homocysteine  (cytosol)
   Genes: WP_057740126.1

7. 4,5-dihydroxy-2,3-pentanedione cyclization (spontaneous) (DHPTDCs)
   4,5-dihydroxy-2,3-pentanedione => H2O + 4-hydroxy-5-methyl-3(2H)-furanone  (cytosol)
   Genes: none (spontaneous)

8. Homocysteine Methyltransferase (HCYSMT2), EC 2.1.1.10
   L-Homocysteine + S-Methyl-L-methionine => H+ + 2 L-Methionine  (cytosol)
   Genes: WP_057738490.1

9. Methionine adenosyltransferase (METAT), EC 2.5.1.6
   ATP + H2O + L-Methionine => S-Adenosyl-L-methionine + Phosphate + Diphosphate  (cytosol)
   Genes: WP_057739915.1

10. Methionine oxidation (spontaneous) (METOX1s)
   Hydrogen peroxide + L-Methionine => H2O + L-Methionine Sulfoxide  (cytosol)
   Genes: none (spontaneous)

11. L-methionine-S-oxide reductase (METSOXR1), EC 1.8.4.14
   L-Methionine Sulfoxide + Reduced thioredoxin => H2O + L-Methionine + Oxidized thioredoxin  (cytosol)
   Genes: WP_057739762.1

12. Methionine oxidation 2 (spontaneous) (METOX2s)
   Hydrogen peroxide + L-Methionine => H2O + L-methionine-R-sulfoxide  (cytosol)
   Genes: none (spontaneous)

13. L-methionine-R-sulfoxide reductase (METSOXR2), EC 1.8.4.14
   L-methionine-R-sulfoxide + Reduced thioredoxin => H2O + L-Methionine + Oxidized thioredoxin  (cytosol)
   Genes: WP_057739762.1

14. Metb1 (METB1), EC 2.5.1.48
   L-Cysteine + O Acetyl L homoserine => Acetate + L-Cystathionine + H+  (cytosol)
   Genes: WP_057740130.1

15. Cystathionine g lyase (CYSTGL), EC 4.4.1.1
   L-Cystathionine + H2O => 2-Oxobutanoate + L-Cysteine + Ammonium  (cytosol)
   Genes: WP_057740130.1

16. O-succinylhomoserine lyase (L-cysteine) (SHSL1), EC 2.5.1.48
   L-Cysteine + O-Succinyl-L-homoserine => L-Cystathionine + H+ + Succinate  (cytosol)
   Genes: WP_057740130.1

17. Cystathionine b-lyase (CYSTL), EC 4.4.1.8
   L-Cystathionine + H2O => L-Homocysteine + Ammonium + Pyruvate  (cytosol)
   Genes: WP_057739220.1 or WP_057740130.1

18. Homoserine O-succinyltransferase (HSST), EC 2.3.1.46
   L-Homoserine + Succinyl-CoA => Coenzyme A + O-Succinyl-L-homoserine  (cytosol)

19. O-succinylhomoserine lyase (H2S) (SHSL2r), EC 2.5.1.48
   Hydrogen sulfide + O-Succinyl-L-homoserine => H+ + L-Homocysteine + Succinate  (cytosol)
   Genes: WP_057740130.1

20. O succinylhomoserine lyase  elimination   reversible (SHSL4r), EC 4.2.99.9
   H2O + O-Succinyl-L-homoserine => 2-Oxobutanoate + H+ + Ammonium + Succinate  (cytosol)
   Genes: WP_057740130.1